Organism: Leifsonia xyli subsp. cynodontis DSM 46306. Proteins placed by automatic annotation (unreviewed entries).

Sub-pathway: AMP from ADP
Step 1 of 1: adenylate kinase (EC 2.7.4.3). Genes: adk (O159_23360, U3PC10)
  AMP + ATP = 2 ADP [RHEA:12973]

Pathway: AMP biosynthesis via salvage pathway (purine metabolism) in Leifsonia xyli subsp. cynodontis DSM 46306.
